Oxidative phosphorylation - Pseudomonas germanica
KEGG pathway pgf00190
Organism: Pseudomonas germanica (Prokaryotes > Bacteria > other Gammaproteobacteria > Pseudomonas)
Projected from a reference pathway through KEGG orthologs, so not all of it need apply to this organism.
Only part of this genome's gene assignments is listed here.
Class: Metabolism > Energy metabolism

## Reactions
* Succinate + Quinone => Fumarate + Hydroquinone. Quinone + Succinate <=> Hydroquinone + Fumarate (R02164, EC 1.3.5.1). Catalysed by succinate dehydrogenase cytochrome b subunit: sdhC (J0G10_09390); succinate dehydrogenase membrane anchor subunit: sdhD (J0G10_09395).
* Ubiquinone + NADH + H+ => Ubiquinol + NAD+. Ubiquinone + NADH + H+ + 4 H+ <=> Ubiquinol + NAD+ + 4 H+ (R11945, EC 7.1.1.2). Catalysed by NADH-quinone oxidoreductase subunit E: nuoE (J0G10_19225); NADH-quinone oxidoreductase subunit F: nuoF (J0G10_19230); NADH-quinone oxidoreductase subunit G: nuoG (J0G10_19235); NADH-quinone oxidoreductase subunit H: nuoH (J0G10_19240); NADH-quinone oxidoreductase subunit I: nuoI (J0G10_19245); NADH-quinone oxidoreductase subunit J: nuoJ (J0G10_19250); NADH-quinone oxidoreductase subunit K: nuoK (J0G10_19255); NADH-quinone oxidoreductase subunit L: nuoL (J0G10_19260); NADH-quinone oxidoreductase subunit M: nuoM (J0G10_19265); NADH-quinone oxidoreductase subunit N: nuoN (J0G10_19270); NADH-quinone oxidoreductase subunit C/D: nuoC (J0G10_19220).

## Other genes on the map
* ccoN (J0G10_10520): cytochrome c oxidase cbb3-type subunit I [K00404; EC 7.1.1.9]
* ccoN (J0G10_10540): cytochrome c oxidase cbb3-type subunit I [K00404; EC 7.1.1.9]
* ccoN (J0G10_14980): cytochrome c oxidase cbb3-type subunit I [K00404; EC 7.1.1.9]
* ccoO (J0G10_10515): cytochrome c oxidase cbb3-type subunit II [K00405]
* ccoO (J0G10_10535): cytochrome c oxidase cbb3-type subunit II [K00405]
* ccoP (J0G10_10505): cytochrome c oxidase cbb3-type subunit III [K00406]
* ccoP (J0G10_10525): cytochrome c oxidase cbb3-type subunit III [K00406]
* petA (J0G10_25705): ubiquinol-cytochrome c reductase iron-sulfur subunit [K00411; EC 7.1.1.8]
* cydB (J0G10_26795): cytochrome bd ubiquinol oxidase subunit II [K00426; EC 7.1.1.7]
* ppk1 (J0G10_29670): polyphosphate kinase [K00937; EC 2.7.4.1]
* ppa (J0G10_27305): inorganic pyrophosphatase [K01507; EC 3.6.1.1]
* atpB (J0G10_00915): F-type H+-transporting ATPase subunit a [K02108]
* atpE (J0G10_00910): F-type H+-transporting ATPase subunit c [K02110]
* atpA (J0G10_00895): F-type H+/Na+-transporting ATPase subunit alpha [K02111; EC 7.1.2.2, 7.2.2.1]
* atpD (J0G10_00885): F-type H+/Na+-transporting ATPase subunit beta [K02112; EC 7.1.2.2, 7.2.2.1]
* atpG (J0G10_00890): F-type H+-transporting ATPase subunit gamma [K02115]
* ctaD (J0G10_01350): cytochrome c oxidase subunit I [K02274; EC 7.1.1.9]
* coxB (J0G10_01355): cytochrome c oxidase subunit II [K02275; EC 7.1.1.9]
* cyoA (J0G10_25485): cytochrome o ubiquinol oxidase subunit II [K02297; EC 7.1.1.3]
* cyoB (J0G10_25480): cytochrome o ubiquinol oxidase subunit I [K02298; EC 7.1.1.3]
* cyoC (J0G10_25475): cytochrome o ubiquinol oxidase subunit III [K02299]
* cyoD (J0G10_25470): cytochrome o ubiquinol oxidase subunit IV [K02300]
* J0G10_18950: cytochrome c family protein [K08738]
* ppk2 (J0G10_14555): polyphosphate kinase [K22468; EC 2.7.4.34]
* ppk2 (J0G10_15940): polyphosphate kinase [K22468; EC 2.7.4.34]

## Modules complete in this genome
* Cytochrome c oxidase, cbb3-type (M00156)
* NADH:quinone oxidoreductase, prokaryotes (M00144)
* Succinate dehydrogenase, prokaryotes (M00149)
* Cytochrome bc1 complex respiratory unit (M00151)
* Cytochrome c oxidase, prokaryotes (M00155)
* Cytochrome o ubiquinol oxidase (M00417)
* F-type ATPase, prokaryotes and chloroplasts (M00157)
